CTP biosynthesis via de novo pathway in Anser brachyrhynchus

Class: Pyrimidine metabolism. Proteins placed by automatic annotation (unreviewed entries).

Sub-pathway: CTP from UDP
Step 2 of 2: CTP synthase (glutamine hydrolyzing) (EC 6.3.4.2). Genes: CTPS2 (A0A8B9BYF5), CTPS1 (A0A8B9I5B8)
  UTP + L-glutamine + ATP + H2O = CTP + L-glutamate + ADP + phosphate + 2 H(+) [RHEA:26426]
